A KEGG organism pathway
Organism: Mycobacterium orygis (Prokaryotes > Bacteria > Actinomycetota > Mycobacterium)
The steps and any description are KEGG's general ones. This genome's genes are matched to them by orthology.
Only part of this genome's gene assignments is listed here.

## Interactions and regulation (reference wiring, genes placed by orthology)
Key: -> activation, -| inhibition, => induced expression, =| repressed expression, --- binding, -+- dissociation, ..> indirect effect, -/- lost interaction, ... state change.
Sulfate/Thiosulfate is linked to the complex of MO_002513 [cysA] + cysW + cysT (relation type not given)
Orthophosphate is linked to the complex of pstB + pstA + pstC + pstS (relation type not given)
Lipopolysaccharide is linked to the complex of MO_003932 [wzt] + MO_003934 [wzm] (relation type not given)
Molybdate is linked to the complex of MO_001956 [modC] + MO_001955 [modB] + modA (relation type not given)
Ciprofloxacin/Norfloxacin/Moxifloxacin is linked to the complex of MO_002809 [fluoroquinolone transport system ATP-binding protein] + MO_002808 [fluoroquinolone transport system permease protein] + MO_002807 [fluoroquinolone transport system permease protein] (relation type not given)
Maltose/Maltodextrin is linked to sugC/ugpC (relation type not given)
Betaine/Choline/L-Proline is linked to the complex of proV + proZ/proW + proX (relation type not given)
Galactose oligosaccharide/Cyclomaltodextrin/Maltodextrin is linked to sugC/ugpC (relation type not given)
Melibiose/Raffinose/Isomaltotriose is linked to sugC/ugpC (relation type not given)
Mannitol/D-Sorbitol is linked to sugC/ugpC (relation type not given)
Sucrose/Maltose/alpha,alpha-Trehalose is linked to sugC/ugpC (relation type not given)
Oligopeptide is linked to the complex of MO_003815 [oppF] + MO_003816 [oppC] + MO_003817 [oppB] + MO_003818 [oppA] (relation type not given)
alpha,alpha-Trehalose/Maltose is linked to the complex of sugB + sugA + lpqY (relation type not given)
Glutathione is linked to the complex of MO_001373 [gsiA] + MO_001374 [gsiD] + MO_001375 [gsiC] + oppA (relation type not given)
Cellobiose is linked to sugC/ugpC (relation type not given)
alpha-1,5-L-Arabinobiose/alpha-1,5-L-Arabinotriose/alpha-1,5-L-Arabinotetraose is linked to sugC/ugpC (relation type not given)
Chitobiose is linked to sugC/ugpC (relation type not given)
Phospholipid is linked to the complex of MO_000696 [mlaF] + MO_003656 [mlaE] + MO_000184 [mlaD] (relation type not given)
D-Glucose/D-Mannose is linked to sugC/ugpC (relation type not given)
Biotin is linked to MO_002440 [ecfT] (relation type not given)
sn-Glycerol 3-phosphate is linked to the complex of MO_002960 [ugpC] + MO_002962 [ugpE] + MO_002963 [ugpA] + MO_002961 [ugpB] (relation type not given)

## Genes
MO_001956: molybdate transport system ATP-binding protein [K02017; EC 7.3.2.5]
MO_001955: molybdate transport system permease protein [K02018]
modA (MO_001954): molybdate transport system substrate-binding protein [K02020]
pstB (MO_000875): phosphate transport system ATP-binding protein [K02036; EC 7.3.2.1]
pstC (MO_000992): phosphate transport system permease protein [K02037]
pstC (MO_000998): phosphate transport system permease protein [K02037]
pstA (MO_000993): phosphate transport system permease protein [K02038]
pstA (MO_000999): phosphate transport system permease protein [K02038]
pstS (MO_000991): phosphate transport system substrate-binding protein [K02040]
pstS (MO_000995): phosphate transport system substrate-binding protein [K02040]
pstS (MO_000997): phosphate transport system substrate-binding protein [K02040]
MO_002513: sulfate/thiosulfate transport system ATP-binding protein [K02045; EC 7.3.2.3]
cysT (MO_002515): sulfate/thiosulfate transport system permease protein [K02046]
cysW (MO_002514): sulfate/thiosulfate transport system permease protein [K02047]
MO_000696: phospholipid/cholesterol/gamma-HCH transport system ATP-binding protein [K02065]
MO_003656: ABC transporter permease [K02066]
MO_000184: MCE family protein [K02067]
bacA (MO_001917): vitamin B12/bleomycin/antimicrobial peptide transport system ATP-binding/permease protein [K02471]
MO_002961: sn-glycerol 3-phosphate transport system substrate-binding protein [K05813]
MO_002963: sn-glycerol 3-phosphate transport system permease protein [K05814]
MO_002962: sn-glycerol 3-phosphate transport system permease protein [K05815]
MO_002960: sn-glycerol 3-phosphate transport system ATP-binding protein [K05816; EC 7.6.2.10]
proX (MO_003906): osmoprotectant transport system substrate-binding protein [K05845]
proZ (MO_003903): osmoprotectant transport system permease protein [K05846]
proW (MO_003904): osmoprotectant transport system permease protein [K05846]
proV (MO_003905): osmoprotectant transport system ATP-binding protein [K05847; EC 7.6.2.9]
MO_003934: homopolymeric O-antigen transport system permease protein [K09690]
MO_003932: homopolymeric O-antigen transport system ATP-binding protein [K09691; EC 7.5.2.14]
ftsX (MO_003250): permease-like cell division protein FtsX [K09811]
ftsE (MO_003251): cell division ATP-binding protein FtsE [K09812]
sugC (MO_001329): multiple sugar transport system ATP-binding protein [K10112; EC 7.5.2.-]
ugpC (MO_002140): multiple sugar transport system ATP-binding protein [K10112; EC 7.5.2.-]
lpqY (MO_001326): trehalose/maltose transport system substrate-binding protein [K10236]
sugA (MO_001327): trehalose/maltose transport system permease protein [K10237]
sugB (MO_001328): trehalose/maltose transport system permease protein [K10238]
MO_003815: oligopeptide transport system ATP-binding protein [K10823, K15583]
oppA (MO_001372): glutathione transport system substrate-binding protein [K13889]
MO_001375: glutathione transport system permease protein [K13890]
MO_001374: glutathione transport system permease protein [K13891]
MO_001373: glutathione transport system ATP-binding protein [K13892]
irtA (MO_001448): ATP-binding cassette, subfamily B, bacterial IrtA/YbtP [K14698; EC 7.-.-.-]
irtB (MO_001449): ATP-binding cassette, subfamily B, bacterial IrtB/YbtQ [K14699; EC 7.-.-.-]
MO_003818: oligopeptide transport system substrate-binding protein [K15580]
MO_003817: oligopeptide transport system permease protein [K15581]
MO_003816: oligopeptide transport system permease protein [K15582]
cydC (MO_001719): ATP-binding cassette, subfamily C, bacterial CydC [K16012]
cydD (MO_001720): ATP-binding cassette, subfamily C, bacterial CydD [K16013]
MO_002440: energy-coupling factor transport system permease protein [K16785]
MO_002807: fluoroquinolone transport system permease protein [K16905]
MO_002808: fluoroquinolone transport system permease protein [K16906]
MO_002809: fluoroquinolone transport system ATP-binding protein [K16907; EC 7.6.2.-]
MO_001365: ATP-binding cassette, subfamily B, multidrug efflux pump [K18887]
MO_000208: ATP-binding cassette, subfamily B, multidrug efflux pump [K18894]
MO_002516: sulfate/thiosulfate transport system substrate-binding protein [K23163]

Name of this pathway: ABC transporters - Mycobacterium orygis
KEGG pathway mory02010
Class: Environmental Information Processing > Membrane transport

The ATP-binding cassette (ABC) transporters form one of the largest known protein families, and are widespread in bacteria, archaea, and eukaryotes. They couple ATP hydrolysis to active transport of a wide variety of substrates such as ions, sugars, lipids, sterols, peptides, proteins, and drugs. The structure of a prokaryotic ABC transporter usually consists of three components; typically two integral membrane proteins each having six transmembrane segments, two peripheral proteins that bind and hydrolyze ATP, and a periplasmic (or lipoprotein) substrate-binding protein. Many of the genes for the three components form operons as in fact observed in many bacterial and archaeal genomes. On the other hand, in a typical eukaryotic ABC transporter, the membrane spanning protein and the ATP-binding protein are fused, forming a multi-domain protein with the membrane-spanning domain (MSD) and the nucleotide-binding domain (NBD).
